Menaquinone biosynthesis in Alicyclobacillus hesperidum

Class: Quinol/quinone metabolism. Proteins placed by automatic annotation (unreviewed entries).

Sub-pathway: menaquinol from 1,4-dihydroxy-2-naphthoate
Step 1 of 2: 1,4-dihydroxy-2-naphthoate polyprenyltransferase (EC 2.5.1.74). Genes: menA (SAMN04489725_10717, A0A1H2U2M2)
  an all-trans-polyprenyl diphosphate + 1,4-dihydroxy-2-naphthoate + H(+) = a 2-demethylmenaquinol + CO2 + diphosphate [RHEA:26478]
Step 2 of 2: demethylmenaquinone methyltransferase (EC 2.1.1.163). Genes: menG (SAMN04489725_12411, A0A1H2XT56)
  a 2-demethylmenaquinol + S-adenosyl-L-methionine = a menaquinol + S-adenosyl-L-homocysteine + H(+) [RHEA:42640]

Not placed at a step:
Member: o-succinylbenzoate--CoA ligase (EC 6.2.1.26). Genes: menE (SAMN04489725_10715, A0A1H2U1W4)
  2-succinylbenzoate + ATP + CoA = 2-succinylbenzoyl-CoA + AMP + diphosphate [RHEA:17009]
Member: 2-succinyl-5-enolpyruvyl-6-hydroxy-3-cyclohexene-1-carboxylic-acid synthase (EC 2.2.1.9). Genes: menD (SAMN04489725_10713, A0A1H2U2N2)
  isochorismate + 2-oxoglutarate + H(+) = 5-enolpyruvoyl-6-hydroxy-2-succinyl-cyclohex-3-ene-1-carboxylate + CO2 [RHEA:25593]
Member: 2-succinyl-6-hydroxy-2,4-cyclohexadiene-1-carboxylate synthase (EC 4.2.99.20). Genes: menH (SAMN04489725_10712, A0A1H2U2B6)
  5-enolpyruvoyl-6-hydroxy-2-succinyl-cyclohex-3-ene-1-carboxylate = (1R,6R)-6-hydroxy-2-succinyl-cyclohexa-2,4-diene-1-carboxylate + pyruvate [RHEA:25597]
Member: 1,4-dihydroxy-2-naphthoyl-CoA synthase (EC 4.1.3.36). Genes: menB (SAMN04489725_10716, A0A1H2U469)
  2-succinylbenzoyl-CoA + H(+) = 1,4-dihydroxy-2-naphthoyl-CoA + H2O [RHEA:26562]
Other members. Genes: SAMN04489725_11463 (A0A1H2WD24)
